Glycolysis in Aspergillus turcosus

Class: Carbohydrate degradation. Proteins placed by automatic annotation (unreviewed entries).

Sub-pathway: D-glyceraldehyde 3-phosphate and glycerone phosphate from D-glucose
Step 1 of 4: hexokinase (EC 2.7.1.1); glucokinase (EC 2.7.1.2). Genes: CFD26_107668 (A0A3R7M2B1)
  D-glucose + ATP = D-glucose 6-phosphate + ADP + H(+) [RHEA:17825]
  a D-hexose + ATP = a D-hexose 6-phosphate + ADP + H(+) [RHEA:22740]
  D-fructose + ATP = D-fructose 6-phosphate + ADP + H(+) [RHEA:16125]
Step 1 of 4: hexokinase (EC 2.7.1.1). Genes: CFD26_103267 (A0A229WZD0), CFD26_108297 (A0A421DHC7)
  a D-hexose + ATP = a D-hexose 6-phosphate + ADP + H(+) [RHEA:22740]
  D-fructose + ATP = D-fructose 6-phosphate + ADP + H(+) [RHEA:16125]
Step 2 of 4: glucose-6-phosphate isomerase (EC 5.3.1.9). Genes: pgi (CFD26_108460, A0A229X399)
  alpha-D-glucose 6-phosphate = beta-D-fructose 6-phosphate [RHEA:11816]
Step 3 of 4: 6-phosphofructokinase (EC 2.7.1.11). Genes: CFD26_101312 (A0A421CTU5)
  beta-D-fructose 6-phosphate + ATP = beta-D-fructose 1,6-bisphosphate + ADP + H(+) [RHEA:16109]
Step 4 of 4: fructose-bisphosphate aldolase (EC 4.1.2.13). Genes: CFD26_107622 (A0A229X8U0), CFD26_103211 (A0A3R7F5U4)
  beta-D-fructose 1,6-bisphosphate = D-glyceraldehyde 3-phosphate + dihydroxyacetone phosphate [RHEA:14729]

Sub-pathway: D-glyceraldehyde 3-phosphate from glycerone phosphate
Step 1 of 1: triose-phosphate isomerase (EC 5.3.1.1). Genes: CFD26_105678 (A0A421D6S4)
  D-glyceraldehyde 3-phosphate = dihydroxyacetone phosphate [RHEA:18585]

Sub-pathway: pyruvate from D-glyceraldehyde 3-phosphate
Step 1 of 5: glyceraldehyde-3-phosphate dehydrogenase (NAD(P)(+)) (phosphorylating) (EC 1.2.1.59). Genes: CFD26_104834 (A0A3R7J2B6)
  D-glyceraldehyde 3-phosphate + phosphate + NADP(+) = (2R)-3-phospho-glyceroyl phosphate + NADPH + H(+) [RHEA:10296]
Step 1 of 5: glyceraldehyde-3-phosphate dehydrogenase (phosphorylating) (EC 1.2.1.12); glyceraldehyde-3-phosphate dehydrogenase (NAD(P)(+)) (phosphorylating) (EC 1.2.1.59). Genes: CFD26_106701 (A0A397I2Y6)
  D-glyceraldehyde 3-phosphate + phosphate + NAD(+) = (2R)-3-phospho-glyceroyl phosphate + NADH + H(+) [RHEA:10300]
Step 3 of 5: phosphoglycerate mutase (2,3-diphosphoglycerate-dependent) (EC 5.4.2.11); phosphoglycerate mutase (2,3-diphosphoglycerate-independent) (EC 5.4.2.12). Genes: CFD26_100182 (A0A229X3Y7)
  (2R)-2-phosphoglycerate = (2R)-3-phosphoglycerate [RHEA:15901]
Step 4 of 5: phosphopyruvate hydratase (EC 4.2.1.11). Genes: CFD26_103221 (A0A229Z153), CFD26_105316 (A0A421D5N7)
  (2R)-2-phosphoglycerate = phosphoenolpyruvate + H2O [RHEA:10164]
Step 5 of 5: pyruvate kinase (EC 2.7.1.40). Genes: CFD26_104479 (A0A229Z3E5)
  pyruvate + ATP = phosphoenolpyruvate + ADP + H(+) [RHEA:18157]

Not placed at a step:
Other members. Genes: CFD26_106359 (A0A229WUJ5), CFD26_104021 (A0A229X014), CFD26_101823 (A0A229X4J0), CFD26_104442 (A0A229X9T1), CFD26_102829 (A0A229YIN1), CFD26_103008 (A0A421D9C6)
